Vesicle trafficking > post-Golgi trafficking > vesicle tethering > RAB5-RAB7-dependent pathway > MON1-CCZ1 RAB7 nucleotide exchange factor complex
Actinidia chinensis, MapMan bin assignment (PLAZA 5.0)

Identifier: 22.3.4.5.5
Parent bin: Vesicle trafficking > post-Golgi trafficking > vesicle tethering > RAB5-RAB7-dependent pathway
Child terms with annotated genes: Vesicle trafficking > post-Golgi trafficking > vesicle tethering > RAB5-RAB7-dependent pathway > MON1-CCZ1 RAB7 nucleotide exchange factor complex > component MON1/SAND (5); Vesicle trafficking > post-Golgi trafficking > vesicle tethering > RAB5-RAB7-dependent pathway > MON1-CCZ1 RAB7 nucleotide exchange factor complex > component CCZ1 (1)

Vesicle trafficking > post-Golgi trafficking > vesicle tethering > RAB5-RAB7-dependent pathway > MON1-CCZ1 RAB7 nucleotide exchange factor complex > component MON1/SAND (5):
Actinidia07137, Actinidia12926, Actinidia13994, Actinidia13995, Actinidia24103

Vesicle trafficking > post-Golgi trafficking > vesicle tethering > RAB5-RAB7-dependent pathway > MON1-CCZ1 RAB7 nucleotide exchange factor complex > component CCZ1 (1):
- Actinidia12402
